Cysteine biosynthesis in Prevotella melaninogenica ATCC 25845

Genome GCF_000144405.1 (Bacteroidota); 2 of 8 orthologous groups present.

- CysE, Serine acetyltransferase (COG1045; EC 2.3.1.30): HMPREF0659_RS08820 (WP_013265202.1, 314 aa), HMPREF0659_RS12870 (WP_226893162.1, 124 aa)
  L-serine + acetyl-CoA = O-acetyl-L-serine + CoA
- CysK, Cysteine synthase (COG0031; EC 2.5.1.47): HMPREF0659_RS05585 (WP_013264245.1, 315 aa)
  O-acetyl-L-serine + hydrogen sulfide = L-cysteine + acetate
Not found in this genome: CysN (COG2895), MET3 (COG2046), CysC (COG0529), CysH (COG0175), CysJ (COG0369), CysI (COG0155)
